Organism: Pseudofrankia inefficax. Proteins placed by automatic annotation (unreviewed entries).

Other members. Genes: FraEuI1c_5920 (E3IYF9), FraEuI1c_2341 (E3J097)

Pathway: phytoene biosynthesis (carotenoid biosynthesis) in Pseudofrankia inefficax.
